NAD(+) biosynthesis in Treponema ruminis

Class: Cofactor biosynthesis. Proteins placed by automatic annotation (unreviewed entries).

Sub-pathway: iminoaspartate from L-aspartate (oxidase route)
Step 1 of 1: L-aspartate oxidase (EC 1.4.3.16). Genes: HNP76_002559 (A0A7W8LN97)
  L-aspartate + O2 = iminosuccinate + H2O2 [RHEA:25876]

Sub-pathway: nicotinate D-ribonucleotide from nicotinate
Step 1 of 1: nicotinate phosphoribosyltransferase (EC 6.3.4.21). Genes: HNP76_001563 (A0A7W8G9E9)
  5-phospho-alpha-D-ribose 1-diphosphate + nicotinate + ATP + H2O = nicotinate beta-D-ribonucleotide + ADP + phosphate + diphosphate [RHEA:36163]

Sub-pathway: nicotinate D-ribonucleotide from quinolinate
Step 1 of 1: nicotinate-nucleotide diphosphorylase (carboxylating) (EC 2.4.2.19). Genes: HNP76_002560 (A0A7W8LN27)
  nicotinate beta-D-ribonucleotide + CO2 + diphosphate = quinolinate + 5-phospho-alpha-D-ribose 1-diphosphate + 2 H(+) [RHEA:12733]

Sub-pathway: deamido-NAD(+) from nicotinate D-ribonucleotide
Step 1 of 1: nicotinate-nucleotide adenylyltransferase (EC 2.7.7.18). Genes: nadD (HNP76_001746, A0A7W8G9L1)
  nicotinate beta-D-ribonucleotide + ATP + H(+) = deamido-NAD(+) + diphosphate [RHEA:22860]

Sub-pathway: NAD(+) from deamido-NAD(+) (ammonia route)
Step 1 of 1: NAD(+) synthase (EC 6.3.1.5). Genes: HNP76_000490 (A0A7W8G7B6)
  deamido-NAD(+) + NH4(+) + ATP = AMP + diphosphate + NAD(+) + H(+) [RHEA:21188]

Not placed at a step:
Other members. Genes: HNP76_002558 (A0A7W8LN56)
